Organism: Saccharum spontaneum
Source: MapMan bin assignment (PLAZA 5.0)

Genes assigned to this bin (6):
Sspon.01G0010090-1A, Sspon.01G0010090-3C, Sspon.01G0010090-4D, Sspon.01G0039400-1B, Sspon.01G0039400-1P, Sspon.01G0039400-2C

MapMan bin: Protein biosynthesis > translation elongation > eEF2 mRNA-translocation factor activity > regulatory eEF2 diphthamide-modification > diphthine methyl ester synthase (DPH5)
Identifier: 17.5.2.2.5
Parent bin: Protein biosynthesis > translation elongation > eEF2 mRNA-translocation factor activity > regulatory eEF2 diphthamide-modification
